Nucleotide excision repair - Luteibacter aegosomaticola
KEGG pathway laes03420
Organism: Luteibacter aegosomaticola (Prokaryotes > Bacteria > other Gammaproteobacteria > Luteibacter)
Derived from the reference map by orthology, which does not show that the pathway is active here.
Class: Genetic Information Processing > Replication and repair

[Genes]
* mfd (L2Y96_07990): transcription-repair coupling factor [K03723; EC 5.6.2.4]
* uvrA (L2Y96_16050): excinuclease ABC subunit UvrA [K03701]
* uvrB (L2Y96_06890): excinuclease ABC subunit UvrB [K03702]
* uvrC (L2Y96_07675): excinuclease ABC subunit UvrC [K03703]
* uvrD (L2Y96_02990): DNA helicase II [K03657; EC 5.6.2.4]
* polA (L2Y96_03040): DNA polymerase I [K02335; EC 2.7.7.7]
* ligA (L2Y96_13270): NAD-dependent DNA ligase LigA [K01972; EC 6.5.1.2]
